Protein translocation > nucleus > nucleocytoplasmic transport > nuclear pore complex (NPC) > nuclear basket
Brassica napus, MapMan bin assignment (PLAZA 5.0)

Identifier: 23.5.1.1.5
Parent bin: Protein translocation > nucleus > nucleocytoplasmic transport > nuclear pore complex (NPC)
Child terms with annotated genes: Protein translocation > nucleus > nucleocytoplasmic transport > nuclear pore complex (NPC) > nuclear basket > nucleoporin (NUP50) (6); Protein translocation > nucleus > nucleocytoplasmic transport > nuclear pore complex (NPC) > nuclear basket > nucleoporin (NUA) (4); Protein translocation > nucleus > nucleocytoplasmic transport > nuclear pore complex (NPC) > nuclear basket > nucleoporin (NUP1/NUP136) (3)

Protein translocation > nucleus > nucleocytoplasmic transport > nuclear pore complex (NPC) > nuclear basket > nucleoporin (NUP50) (6):
- C03p90640
- C06p07830
- C03p47980
- A05p19040
- A06p01850
- C06p13960

Protein translocation > nucleus > nucleocytoplasmic transport > nuclear pore complex (NPC) > nuclear basket > nucleoporin (NUA) (4):
- A07p44380
- A07p27200
- C06p29970
- C06p53180

Protein translocation > nucleus > nucleocytoplasmic transport > nuclear pore complex (NPC) > nuclear basket > nucleoporin (NUP1/NUP136) (3):
A03p36670 C03p44310 A01p41560
